Organism: Bacillus methanolicus MGA3. Proteins placed by automatic annotation (unreviewed entries).

Sub-pathway: acetyl-CoA from acetate
Step 1 of 2: acetate kinase (EC 2.7.2.1). Genes: ackA (BMMGA3_13190, I3ECH5)
  acetate + ATP = acetyl phosphate + ADP [RHEA:11352]

Pathway: acetyl-CoA biosynthesis (metabolic intermediate biosynthesis) in Bacillus methanolicus MGA3.
